Organism: Ceratophyllum demersum
Source: MapMan bin assignment (PLAZA 5.0)

Genes assigned to this bin (2):
- CDE05G1586
- CDE05G2048

MapMan bin: Multi-process regulation > Programmed Cell Death (PCD) system > LSD-interacting PCD regulatory protein (GILP)
Identifier: 27.2.2
Parent bin: Multi-process regulation > Programmed Cell Death (PCD) system
